Ubiquinone biosynthesis in Candidatus Woesearchaeota archaeon

Genome GCA_016432305.1 (Other_Archaea); 1 of 9 orthologous groups present.

- AarF, Probable protein kinase of UbiI (COG0661): HYS32_00610 (QQG38952.1, 552 aa)
Not found in this genome: UbiC (COG3161), UbiA (COG0382), UbiD (COG0043), UbiX (COG0163), UbiH (COG0654), UbiG (COG2227), COQ7 (COG2941), COQ4 (COG5031)
